Glutamine biosynthesis in Aquisalimonas 2447

Genome GCF_012044895.1 (Gammaproteobacteria); 6 of 6 orthologous groups present.

- GdhA, Glutamate dehydrogenase (COG0334; EC 1.4.1.2;EC 1.4.1.4): KU884_RS03155 (WP_217351404.1, 474 aa), KU884_RS14765 (WP_167783340.1, 351 aa)
- GlnA, Glutamine synthetase (COG0174; EC 6.3.1.2): KU884_RS00055 (WP_167780705.1, 471 aa), KU884_RS01890 (WP_167781029.1, 444 aa)
- GltB1, Glutamate synthase domain 1 (COG0067; EC 1.4.1.13): KU884_RS01005 (WP_254432138.1, 1491 aa), KU884_RS01895 (WP_167781030.1, 308 aa)
- GltB2, Glutamate synthase domain 2 (COG0069; EC 1.4.1.13): KU884_RS01005 (WP_254432138.1, 1491 aa), KU884_RS01905 (WP_167781032.1, 439 aa)
- GltB3, Glutamate synthase domain 3 (COG0070; EC 1.4.1.13): KU884_RS01005 (WP_254432138.1, 1491 aa), KU884_RS01900 (WP_167781031.1, 227 aa)
- GltD, NADPH-dependent glutamate synthase small chain (COG0493; EC 1.4.1.13): KU884_RS01000 (WP_167780872.1, 468 aa), KU884_RS09390 (WP_167782400.1, 676 aa), KU884_RS11465 (WP_167782770.1, 1291 aa)
